MapMan bin: Cytoskeleton organisation > microtubular network > Kinesin microtubule-based motor protein activities > motor protein (Kinesin-14)
Species: Phyllostachys edulis
Database: MapMan bin assignment (PLAZA 5.0)
Identifier: 20.1.3.12
Parent bin: Cytoskeleton organisation > microtubular network > Kinesin microtubule-based motor protein activities

Genes assigned to this bin (30):
- PH02Gene46225
- PH02Gene22696
- PH02Gene37257
- PH02Gene42342
- PH02Gene20576
- PH02Gene40641
- PH02Gene12744
- PH02Gene32099
- PH02Gene18504
- PH02Gene13779
- PH02Gene24056
- PH02Gene44869
- PH02Gene00382
- PH02Gene47257
- PH02Gene16344
- PH02Gene48460
- PH02Gene15128
- PH02Gene21155
- PH02Gene09205
- PH02Gene07346
- PH02Gene23008
- PH02Gene07590
- PH02Gene37334
- PH02Gene00952
- PH02Gene43005
- PH02Gene06898
- PH02Gene08552
- PH02Gene32681
- PH02Gene03998
- PH02Gene45120
